Organism: Actinidia chinensis
Source: MapMan bin assignment (PLAZA 5.0)

Subgroup 1 (5):
Actinidia21190 Actinidia24207 Actinidia21191 Actinidia09565 Actinidia21205

Glycohydrolase (1):
Actinidia18391

MapMan bin: Protein modification > ADP-ribosylation
Identifier: 18.5
Parent bin: Protein modification
Child terms with annotated genes: Protein modification > ADP-ribosylation > protein ADP-ribosyltransferase (PARP) (5); Protein modification > ADP-ribosylation > poly(ADP-ribose) glycohydrolase (PARG) (1)
